# Mismatch repair - Rhizobium hidalgonense
KEGG pathway rhid03430
Organism: Rhizobium hidalgonense (Prokaryotes > Bacteria > Alphaproteobacteria > Rhizobium)
Projected from a reference pathway through KEGG orthologs, so not all of it need apply to this organism.
Class: Genetic Information Processing > Replication and repair

DNA mismatch repair (MMR) is a highly conserved biological pathway that plays a key role in maintaining genomic stability. MMR corrects DNA mismatches generated during DNA replication, thereby preventing mutations from becoming permanent in dividing cells. MMR also suppresses homologous recombination and was recently shown to play a role in DNA damage signaling. Defects in MMR are associated with genome-wide instability, predisposition to certain types of cancer including HNPCC, resistance to certain chemotherapeutic agents, and abnormalities in meiosis and sterility in mammalian systems. The Escherichia coli MMR pathway has been extensively studied and is well characterized. In E. coli, the mismatch-activated MutS-MutL-ATP complex licenses MutH to incise the nearest unmethylated GATC sequence. UvrD and an exonuclease generate a gap. This gap is filled by pol III and DNA ligase. The GATC sites are then methylated by Dam. Several human MMR proteins have been identified based on their homology to E. coli MMR proteins. These include human homologs of MutS and MutL. Although E. coli MutS and MutL proteins are homodimers, human MutS and MutL homologs are heterodimers. The role of hemimethylated dGATC sites as a signal for strand discrimination is not conserved from E. coli to human. Human MMR is presumed to be nick-directed in vivo, and is thought to discriminate daughter and template strands using a strand-specific nick.

Genes:
  mutS (FFM81_019125): DNA mismatch repair protein MutS [K03555]
  mutL (FFM81_016750): DNA mismatch repair endonuclease MutL [K03572]
  FFM81_018110: ATP-dependent helicase [K03657; EC 5.6.2.4]
  FFM81_007060: UvrD-helicase domain-containing protein [K03657; EC 5.6.2.4]
  FFM81_019710: exodeoxyribonuclease VII large subunit [K03601; EC 3.1.11.6]
  FFM81_016405: exodeoxyribonuclease VII small subunit [K03602; EC 3.1.11.6]
  recJ (FFM81_011630): single-stranded-DNA-specific exonuclease RecJ [K07462; EC 3.1.-.-]
  FFM81_010820: single-stranded DNA-binding protein [K03111]
  dnaE (FFM81_012985): DNA polymerase III subunit alpha [K02337; EC 2.7.7.7]
  FFM81_019490: DNA polymerase III subunit beta [K02338; EC 2.7.7.7]
  FFM81_020465: DNA polymerase III subunit gamma/tau [K02343; EC 2.7.7.7]
  FFM81_021170: DNA polymerase III subunit delta [K02340; EC 2.7.7.7]
  FFM81_010570: DNA polymerase III subunit delta' [K02341; EC 2.7.7.7]
  dnaQ (FFM81_021105): DNA polymerase III subunit epsilon [K02342; EC 2.7.7.7]
  FFM81_006990: 3'-5' exonuclease [K02342; EC 2.7.7.7]
  FFM81_029830: 3'-5' exonuclease [K02342; EC 2.7.7.7]
  FFM81_013785: DNA polymerase III subunit chi [K02339; EC 2.7.7.7]
